# Vancomycin resistance - Ideonella dechloratans
KEGG pathway idc01502
Organism: Ideonella dechloratans (Prokaryotes > Bacteria > Betaproteobacteria > Ideonella)
Derived from the reference map by orthology, which does not show that the pathway is active here.
Class: Human Diseases > Drug resistance: antimicrobial

[Genes]
* LRM40_04730: D-alanine--D-alanine ligase [K01921; EC 6.3.2.4]
* alr (LRM40_01445): alanine racemase [K01775; EC 5.1.1.1]
* murF (LRM40_04700): UDP-N-acetylmuramoyl-tripeptide--D-alanyl-D-alanine ligase [K01929; EC 6.3.2.10]
* mraY (LRM40_04705): phospho-N-acetylmuramoyl-pentapeptide-transferase [K01000; EC 2.7.8.13]
* murG (LRM40_04720): undecaprenyldiphospho-muramoylpentapeptide beta-N-acetylglucosaminyltransferase [K02563; EC 2.4.1.227]
